# ABC transporters - Streptomyces avermitilis
KEGG pathway sma02010
Organism: Streptomyces avermitilis (Prokaryotes > Bacteria > Actinomycetota > Streptomyces)
Genes are placed on KEGG's reference pathway by orthology. The organism may not use every step.
Class: Environmental Information Processing > Membrane transport

Interactions and regulation (reference wiring, genes placed by orthology):
* Orthophosphate is linked to the complex of pstB + pstA + pstC + pstS (relation type not given).
* Teichoic acid is linked to the complex of tagH1/tagH + tagG1/tagG (relation type not given).
* Alkanesulfonate is linked to the complex of ssuB2 group (ssuB2, ssuB6, ssuB5, ssuB3, ssuB4) + ssuC2 group (ssuC2, ssuC6, ssuC3, ssuC4, ssuC5) + ssuA2 group (ssuA2, ssuA6, ssuA4, ssuA3, ssuA5) (relation type not given).
* Oleandomycin is linked to the complex of oleC4 + oleC5 (relation type not given).
* Spermidine/Putrescine is linked to the complex of potA2 + potB2 + potC2 + potD2/SAVERM_2609 [potD] (relation type not given).
* Thiamine is linked to the complex of thiQ + thiP + tbpA (relation type not given).
* Molybdate is linked to the complex of modC + modB + modA (relation type not given).
* L-Glutamate is linked to the complex of gluA2/gluA1 + gluD2/gluD1 + gluC2/gluC1 + gluB2/gluB1 (relation type not given).
* Maltose/Maltodextrin is linked to msiK (relation type not given).
* Betaine/Choline/L-Proline is linked to the complex of opuAA/proV + opuAB/proW + opuAB/proX (relation type not given).
* Betaine/Choline/L-Proline is linked to the complex of opuBA1 group (opuBA1, opuBA2, SAVERM_2185 [opuA], SAVERM_7409 [opuA]) + opuBB2 group (opuBB2, opuBB1, SAVERM_2184 [opuBD], SAVERM_7407 [opuBD], SAVERM_7406 [opuBD], SAVERM_3506 [opuBD], SAVERM_3507 [opuBD], SAVERM_2183 [opuBD]) + opuBC2 group (opuBC2, opuBC1, SAVERM_7408 [opuC], SAVERM_3508 [opuC]) (relation type not given).
* Galactose oligosaccharide/Cyclomaltodextrin/Maltodextrin is linked to the complex of msiK + malG + malF + malE (relation type not given).
* L-Valine/L-Leucine/L-Isoleucine is linked to the complex of livF3/SAVERM_6529 [livF] + livG2/livG3/SAVERM_6530 [livG] + livM2/livM3/SAVERM_7582 [livH] + livH3/livH2/SAVERM_7582 [livH] + livK3/SAVERM_3848 [livK] (relation type not given).
* Melibiose/Raffinose/Isomaltotriose is linked to the complex of msiK + msmG + msmF + msmE (relation type not given).
* Lactose/L-Arabinose is linked to the complex of araQ + araP + araN (relation type not given).
* Mannitol/D-Sorbitol is linked to the complex of msiK + smoG + smoF + smoE (relation type not given).
* D-Methionine is linked to the complex of metN + metI + metQ1/metQ2 (relation type not given).
* Urea is linked to the complex of livF1 + livG1 + livM1 + livH1 + livK1/amiC (relation type not given).
* Sucrose/Maltose/alpha,alpha-Trehalose is linked to the complex of aglE + msiK + aglG + aglF (relation type not given).
* Aldotetraouronic acid is linked to the complex of lplC1/lplC2 + lplB1/lplB2 + lplA1/lplA2 (relation type not given).
* Oligopeptide is linked to the complex of oppF4 + oppD4 + oppC4 + oppB4 + oppA4 (relation type not given).
* alpha,alpha-Trehalose/Maltose is linked to SAVERM_6306 [thuE] (relation type not given).
* N-Acetyl-D-glucosamine is linked to the complex of ngcG + ngcF + ngcE (relation type not given).
* Glutathione is linked to the complex of oppD2 + oppC2 + oppB2 + oppA2/SAVERM_874 [gsiB] (relation type not given).
* Cellobiose is linked to the complex of msiK + cebG/SAVERM_1759 [cebG] + cebF/SAVERM_1758 [cebF] + cebE/SAVERM_1757 [cebE] (relation type not given).
* Chitobiose is linked to the complex of SAVERM_7273 [chiG] + SAVERM_7272 [chiF] + SAVERM_7271 [chiE] (relation type not given).
* alpha-1,5-L-Arabinobiose/alpha-1,5-L-Arabinotriose/alpha-1,5-L-Arabinotetraose is linked to msiK (relation type not given).
* Chitobiose is linked to the complex of dasC2/dasC1 + dasB2/dasB1 + dasA3/dasA1/dasA2 + msiK (relation type not given).
* Phospholipid is linked to the complex of mlaF + mlaE1/mlaE2 + mceF group (mceF, mceE, mceB, mceC, mceD, mceA) (relation type not given).
* Coelichelin/Fe-enterobactin is linked to the complex of sidF + fepD + fepC2 + fecD2/fepG (relation type not given).
* D-Glucose/D-Mannose is linked to msiK (relation type not given).
* Adenosine/Inosine/Uridine is linked to the complex of SAVERM_7581 [bmpA]/SAVERM_3370 [bmpA]/SAVERM_6657 [bmpA] + SAVERM_6654 [nupC]/SAVERM_3367 [nupC] + SAVERM_6656 [nupA]/SAVERM_3369 [nupA] + SAVERM_6655 [nupB]/SAVERM_3368 [nupB] (relation type not given).
* Zinc cation is linked to the complex of mntB + mntC + mntA (relation type not given).
* D-Xylose is linked to the complex of xylG + xylH + xylF/SAVERM_4488 [xylF] (relation type not given).
* AI-2/D-Ribose/D-Xylose is linked to the complex of rbsA2/rbsA1 + rbsB2/rbsC1 + rbsB2/rbsB1/rbsA3 (relation type not given).
* D-Galactofuranose is linked to the complex of SAVERM_971 [ytfQ] + SAVERM_970 [ytfR] + SAVERM_969 [ytfT]/SAVERM_968 [ytfT] (relation type not given).
* Cobalt ion is linked to the complex of cbiQ + cbiM + cbiO (relation type not given).
* Nickel is linked to the complex of cbiQ + cbiM + cbiO (relation type not given).
* Biotin is linked to bioY (relation type not given).
* D-Fructose is linked to the complex of frcA + frcC + frcB (relation type not given).
* D-Rhamnose is linked to the complex of rhaT + rhaQ + rhaP + rhaS (relation type not given).
* Biotin is linked to the complex of ecfT + bioY (relation type not given).
* Glycerol is linked to the complex of glpS + glpT (relation type not given).

Genes:
* ssuA2 (SAVERM_1560): putative ABC transporter substrate-binding protein [K15553]
* ssuA6 (SAVERM_5419): putative ABC transporter substrate-binding protein [K15553]
* ssuA4 (SAVERM_2432): putative ABC transporter substrate-binding protein [K15553]
* ssuA3 (SAVERM_2134): putative ABC transporter substrate-binding protein [K15553]
* ssuA5 (SAVERM_4855): putative ABC transporter substrate-binding protein [K15553]
* ssuC2 (SAVERM_1558): putative ABC transporter permease protein [K15554]
* ssuC6 (SAVERM_5418): putative ABC transporter permease protein [K15554]
* ssuC3 (SAVERM_2136): putative ABC transporter permease protein [K15554]
* ssuC4 (SAVERM_2433): putative ABC transporter permease protein [K15554]
* ssuC5 (SAVERM_4854): putative ABC transporter permease protein [K15554]
* ssuB2 (SAVERM_1559): putative ABC transporter ATP-binding protein [K15555; EC 7.6.2.14]
* ssuB6 (SAVERM_5417): putative ABC transporter ATP-binding protein [K15555; EC 7.6.2.14]
* ssuB5 (SAVERM_4853): putative ABC transporter ATP-binding protein [K15555; EC 7.6.2.14]
* ssuB3 (SAVERM_2135): putative ABC transporter ATP-binding protein [K15555; EC 7.6.2.14]
* ssuB4 (SAVERM_2434): putative ABC transporter ATP-binding protein [K15555; EC 7.6.2.14]
* modA (SAVERM_1719): putative ABC transporter substrate-binding protein [K02020]
* modB (SAVERM_1720): putative ABC transporter permease protein [K02018]
* modC (SAVERM_1721): putative ABC transporter ATP-binding protein [K02017; EC 7.3.2.5]
* tbpA (SAVERM_2620): putative ABC transporter substrate-binding protein [K02064]
* thiP (SAVERM_2619): putative ABC transporter permease protein [K02063]
* thiQ (SAVERM_2618): putative ABC transporter ATP-binding protein [K02062; EC 7.6.2.15]
* SAVERM_2609: putative ABC transporter substrate-binding protein [K11069]
* potD2 (SAVERM_2591): putative polyamine ABC transporter substrate-binding protein [K11069]
* potC2 (SAVERM_2588): putative polyamine ABC transporter permease protein [K11070]
* potB2 (SAVERM_2589): putative polyamine ABC transporter permease protein [K11071]
* potA2 (SAVERM_2590): putative polyamine ABC transporter ATP-binding protein [K11072; EC 7.6.2.11]
* opuAB (SAVERM_6716): putative glycine betaine ABC transport system permease protein [K02001, K02002]
* proX (SAVERM_3430): putative glycine betaine ABC transporter substrate-binding protein [K02002]
* proW (SAVERM_3431): putative glycine betaine ABC transporter permease protein [K02001]
* opuAA (SAVERM_6715): putative glycine betaine ABC transport ATP-binding protein [K02000; EC 7.6.2.9]
* proV (SAVERM_3432): putative glycine betaine ABC transporter ATP-binding protein [K02000; EC 7.6.2.9]
* opuBC2 (SAVERM_5144): putative ABC transporter substrate-binding protein [K05845]
* opuBC1 (SAVERM_2178): putative ABC transporter substrate-binding protein [K05845]
* SAVERM_7408: putative ABC transporter substrate-binding protein [K05845]
* SAVERM_3508: putative ABC transporter substrate-binding protein [K05845]
* opuBB2 (SAVERM_5147): putative ABC transporter permease protein [K05846]
* opuBB1 (SAVERM_5145): putative ABC transporter permease protein [K05846]
* SAVERM_2184: putative ABC transporter permease [K05846]
* SAVERM_7407: putative ABC transporter permease [K05846]
* SAVERM_7406: putative ABC transporter permease [K05846]
* SAVERM_3506: putative ABC transporter permease [K05846]
* SAVERM_3507: putative ABC transporter permease [K05846]
* SAVERM_2183: putative ABC transporter permease [K05846]
* opuBA1 (SAVERM_3505): putative ABC transporter ATP-binding protein [K05847; EC 7.6.2.9]
* opuBA2 (SAVERM_5146): putative ABC transporter ATP-binding protein [K05847; EC 7.6.2.9]
* SAVERM_2185: putative ABC transporter ATP-binding protein [K05847; EC 7.6.2.9]
* SAVERM_7409: putative ABC transporter ATP-binding protein [K05847; EC 7.6.2.9]
* msiK (SAVERM_3962): putative multiple sugar ABC transporter ATP-binding protein (cellobiose transport system ATP-binding protein; smoK) [K10112; EC 7.5.2.-]
* malE (SAVERM_5977): putative maltose-binding protein [K15770]
* malF (SAVERM_5978): putative maltose permease [K15771]
* malG (SAVERM_5979): putative maltose permease [K15772]
* msmE (SAVERM_4979): putative multiple sugar ABC transporter substrate-binding protein [K10117]
* msmF (SAVERM_4980): putative multiple sugar ABC transporter permease protein [K10118]
* msmG (SAVERM_4981): putative multiple sugar ABC transporter permease protein [K10119]
* araN (SAVERM_7263): putative L-arabinose ABC transporter substrate-binding protein [K10188]
* araP (SAVERM_7264): putative L-arabinose ABC transport permease protein [K10189]
* araQ (SAVERM_7265): putative L-arabinose ABC transport permease protein [K10190]
* smoE (SAVERM_6357): putative multiple sugar ABC transporter substrate-binding protein (sorbitol/mannitol transport system substrate-binding protein) [K10227]
* smoF (SAVERM_6356): putative multiple sugar ABC transporter permease protein (sorbitol/mannitol transport system permease protein) [K10228]
* smoG (SAVERM_6355): putative multiple sugar ABC transporter permease protein (sorbitol/mannitol transport system permease protein) [K10229]
* aglE (SAVERM_6308): putative multiple sugar ABC transporter substrate-binding protein (alpha-glucoside transport system substrate-binding) [K10232]
* aglF (SAVERM_6309): putative multiple sugar ABC transporter permease protein (alpha-glucoside transport system permease protein) [K10233]
* aglG (SAVERM_6310): putative multiple sugar ABC transporter permease protein (alpha-glucoside transport system permease protein) [K10234]
* lplA1 (SAVERM_1454): putative multiple sugar ABC transporter substrate-binding protein [K17318]
* lplA2 (SAVERM_2577): putative multiple sugar ABC transporter substrate-binding protein [K17318]
* lplB1 (SAVERM_1456): putative multiple sugar ABC transport permease protein [K17319]
* lplB2 (SAVERM_2576): putative multiple sugar ABC transporter permease protein [K17319]
* lplC1 (SAVERM_1455): putative multiple sugar ABC transporter permease protein [K17320]
* lplC2 (SAVERM_2575): putative multiple sugar ABC transporter permease protein [K17320]
* SAVERM_6306: putative multiple sugar ABC transporter substrate-binding protein [K10236]
* ngcE (SAVERM_2251): putative ABC transporter substrate-binding protein ((N-acetylglucosamine transport system permease protein) [K10200]
* ngcF (SAVERM_2250): putative ABC transporter permease protein (N-acetylglucosamine transport system permease protein) [K10201]
* ngcG (SAVERM_2249): putative ABC transporter permease protein (N-acetylglucosamine transport system permease protein) [K10202]
* cebE (SAVERM_5256): putative cellobiose ABC transporter substrate-binding protein [K10240]
* SAVERM_1757: putative multiple sugar ABC transporter substrate-binding protein [K10240]
* cebF (SAVERM_5255): putative cellobiose ABC transporter permease protein [K10241]
* SAVERM_1758: putative multiple sugar ABC transporter permease protein [K10241]
* cebG (SAVERM_5254): putative cellobiose ABC transporter permease protein [K10242]
* SAVERM_1759: putative multiple sugar ABC transporter permease protein [K10242]
* dasA3 (SAVERM_7329): putative multiple sugar ABC transporter substrate-binding protein [K17329]
* dasA1 (SAVERM_3022): putative multiple sugar ABC transporter substrate-binding protein [K17329]
* dasA2 (SAVERM_5131): putative multiple sugar ABC transporter substrate-binding protein [K17329]
* dasB2 (SAVERM_5132): putative multiple sugar ABC transporter permease protein [K17330]
* dasB1 (SAVERM_3021): putative multiple sugar ABC transporter permease protein [K17330]
* dasC2 (SAVERM_5133): putative multiple sugar ABC transporter permease protein [K17331]
* dasC1 (SAVERM_3020): putative multiple sugar ABC transporter permease protein [K17331]
* SAVERM_7271: putative multiple sugar ABC transporter substrate-binding protein [K17244]
* SAVERM_7272: putative multiple sugar ABC transporter permease protein [K17245]
* SAVERM_7273: putative multiple sugar ABC transporter permease protein [K17246]
* chvE (SAVERM_5769): putative simple sugar ABC transporter substrate-binding protein [K10546]
* gguB (SAVERM_5767): putative simple sugar ABC transporter permease protein [K10547]
* gguA (SAVERM_5768): putative simple sugar ABC transporter ATP-binding protein [K10548; EC 7.5.2.-]
* mceF (SAVERM_5894): putative mce(mammalian cell entry)-related protein [K02067]
* mceE (SAVERM_5895): putative mce(mammalian cell entry)-related protein [K02067]
* mceB (SAVERM_5898): putative mce(mammalian cell entry)-related protein [K02067]
* mceC (SAVERM_5897): putative mce(mammalian cell entry)-related protein [K02067]
* mceD (SAVERM_5896): putative mce(mammalian cell entry)-related protein [K02067]
* mceA (SAVERM_5899): putative mce(mammalian cell entry)-related protein [K02067]
* mlaE1 (SAVERM_5900): putative ABC transporter permease protein [K02066]
* mlaE2 (SAVERM_5901): putative ABC transporter permease protein [K02066]
* mlaF (SAVERM_5902): putative ABC transporter ATP-binding protein [K02065]
* SAVERM_7581: putative simple sugar ABC transporter substrate-binding protein [K07335]
* SAVERM_3370: putative simple sugar ABC transporter substrate-binding protein [K07335]
* SAVERM_6657: putative simple sugar ABC transporter substrate-binding protein [K07335]
* SAVERM_6655: putative simple sugar ABC transporter permease protein [K23535]
* SAVERM_3368: putative simple sugar ABC transporter permease protein [K23535]
* SAVERM_6654: putative simple sugar ABC transporter permease protein [K23536]
* SAVERM_3367: putative simple sugar ABC transporter permease protein [K23536]
* SAVERM_6656: putative simple sugar ABC transporter ATP-binding protein [K23537]
* SAVERM_3369: putative simple sugar ABC transporter ATP-binding protein [K23537]
* rbsB2 (SAVERM_5318): putative D-ribose ABC transporter substrate-binding protein/permease protein [K10439, K10440]
* rbsB1 (SAVERM_1826): putative simple sugar ABC transporter substrate-binding protein [K10439]
* rbsA3 (SAVERM_7279): putative sugar ABC transporter substrate-binding protein [K10439]
* rbsC1 (SAVERM_1827): putative simple sugar ABC transporter permease protein [K10440]
* rbsA2 (SAVERM_5319): putative D-ribose ABC transporter ATP-binding protein [K10441; EC 7.5.2.7]
* rbsA1 (SAVERM_1828): putative simple sugar ABC transporter ATP-binding protein [K10441; EC 7.5.2.7]
* rbsD (SAVERM_5316): putative D-ribose ABC transporter permease protein [K06726; EC 5.4.99.62]
* SAVERM_971: putative simple sugar ABC transporter substrate-binding protein [K23508]
* SAVERM_969: putative simple sugar ABC transporter permease protein [K23509]
* SAVERM_968: putative simple sugar ABC transporter permease protein [K23509]
* SAVERM_970: putative simple sugar ABC transporter ATP-binding protein [K10820; EC 7.5.2.9]
* SAVERM_4488: putative simple sugar ABC transporter substrate-binding protein [K10543]
* xylF (SAVERM_2247): putative simple sugar ABC transporter substrate-binding protein (N-acetylglucosamine transport system substrate-binding protein) [K10543]
* xylH (SAVERM_2245): putative simple sugar ABC transporter permease protein [K10544]
* xylG (SAVERM_2246): putative simple sugar ABC transporter ATP-binding protein [K10545; EC 7.5.2.10]
* frcB (SAVERM_5704): putative fructose ABC transporter substrate-binding protein [K10552]
* frcC (SAVERM_5703): putative fructose ABC transporter permease protein [K10553]
* frcA (SAVERM_5702): putative fructose ABC transporter ATP-binding protein [K10554]
* rhaS (SAVERM_7419): putative simple sugar ABC transporter substrate-binding protein [K10559]
* rhaP (SAVERM_7417): putative simple sugar ABC transporter permease protein [K10560]
* rhaQ (SAVERM_7418): putative simple sugar ABC transporter permease protein [K10561]
* rhaT (SAVERM_7416): putative simple sugar ABC transporter ATP-binding protein [K10562; EC 7.5.2.-]
* glpS (SAVERM_1397): putative multiple sugar ABC transporter ATP-binding protein [K17324]
* glpT (SAVERM_1398): putative multiple sugar ABC transporter ATP-binding protein [K17325]
* pstS (SAVERM_4072): putative phosphate ABC transporter substrate-binding protein [K02040]
* pstC (SAVERM_4073): putative phosphate ABC transporter permease protein [K02037]
* pstA (SAVERM_4074): putative phosphate ABC transporter permease protein [K02038]
* pstB (SAVERM_4075): putative phosphate ABC transporter ATP-binding protein [K02036; EC 7.3.2.1]
* gluB2 (SAVERM_2485): putative glutamate ABC transporter substrate-binding protein [K10005]
* gluB1 (SAVERM_1962): putative glutamate ABC transporter substrate-binding protein [K10005]
* gluC2 (SAVERM_2486): putative glutamate ABC transporter permease [K10006]
* gluC1 (SAVERM_1961): putative glutamate ABC transporter permease [K10006]
* gluD2 (SAVERM_2487): putative glutamate ABC transporter permease [K10007]
* gluD1 (SAVERM_1960): putative glutamate ABC transporter permease [K10007]
* gluA2 (SAVERM_2484): putative glutamate ABC transporter ATP-binding protein [K10008; EC 7.4.2.1]
* gluA1 (SAVERM_1963): putative glutamate ABC transporter ATP-binding protein [K10008; EC 7.4.2.1]
* livK3 (SAVERM_6224): putative branched-chain amino acid ABC transporter substrate-binding protein [K01999]
* SAVERM_3848: putative lipoprotein [K01999]
* livH3 (SAVERM_6223): putative branched-chain amino acid ABC transporter permease protein [K01997]
* livH2 (SAVERM_6166): putative branched-chain amino acid ABC transporter permease protein [K01997]
* SAVERM_7582: putative ABC transporter permease protein [K01997, K01998]
* livM2 (SAVERM_6167): putative branched-chain amino acid ABC transporter permease protein [K01998]
* livM3 (SAVERM_6222): putative branched-chain amino acid ABC transporter permease protein [K01998]
* SAVERM_6530: putative ABC transporter ATP-binding protein [K01995]
* livG2 (SAVERM_6165): putative branched-chain amino acid ABC transporter ATP-binding protein [K01995]
* livG3 (SAVERM_6221): putative branched-chain amino acid ABC transporter ATP-binding protein [K01995]
* SAVERM_6529: putative ABC transporter ATP-binding protein [K01996]
* livF3 (SAVERM_6220): putative branched-chain amino acid ABC transporter ATP-binding protein [K01996]
* metQ1 (SAVERM_6791): putative ABC transporter substrate-binding protein (D-methionine transport system substrate-binding protein) [K02073]
* metQ2 (SAVERM_6792): putative ABC transporter substrate-binding protein (D-methionine transport system substrate-binding protein) [K02073]
* metI (SAVERM_6790): putative ABC transporter permease protein [K02072]
* metN (SAVERM_6789): putative ABC transporter ATP-binding protein (D-methionine transport system ATP-binding protein) [K02071]
* livK1 (SAVERM_1190): putative branched-chain amino acid ABC transporter substrate-binding protein [K11959]
* amiC (SAVERM_1189): putative acetamidase regulatory protein [K11959]
* livH1 (SAVERM_1191): putative branched-chain amino acid ABC transporter permease protein [K11960]
* livM1 (SAVERM_1192): putative branched-chain amino acid ABC transporter permease protein [K11961]
* livG1 (SAVERM_1193): putative branched-chain amino acid ABC transporter ATP-binding protein [K11962]
* livF1 (SAVERM_1194): putative branched-chain amino acid ABC transporter ATP-binding protein [K11963]
* oppA4 (SAVERM_3149): putative peptide ABC transporter substrate-binding protein [K15580]
* oppB4 (SAVERM_3148): putative peptide ABC transporter permease protein [K15581]
* oppC4 (SAVERM_3147): putative peptide ABC transporter permease protein [K15582]
* oppD4 (SAVERM_3146): putative peptide ABC transporter ATP-binding protein [K15583]
* oppF4 (SAVERM_3145): putative peptide ABC transporter ATP-binding protein [K10823]
* oppA2 (SAVERM_3048): putative peptide ABC transporter substrate-binding protein [K13889]
* SAVERM_874: putative solute-binding dependent transport lipoprotein [K13889]
* oppB2 (SAVERM_3047): putative peptide ABC transporter permease protein [K13890]
* oppC2 (SAVERM_3046): putative peptide ABC transporter permease protein [K13891]
* oppD2 (SAVERM_3045): putative peptide ABC transporter ATP-binding protein [K13892]
* sidF (SAVERM_5274): iron(III)/siderophore uptake ABC transporter substrate-binding protein [K25287]
* fepD (SAVERM_6491): putative ABC transporter iron(III)/siderophore permease protein [K23186]
* fecD2 (SAVERM_3313): putative ABC transporter iron(III)/siderophore permease protein [K23187]
* fepG (SAVERM_6492): putative ABC transporter iron(III)/siderophore permease protein [K23187]
* fepC2 (SAVERM_6493): putative ABC transporter iron(III)/siderophore transport system ATP-binding protein [K23188; EC 7.2.2.17, 7.2.2.-]
* mntA (SAVERM_5634): putative zinc/manganese transport system ABC transporter substrate-binding protein [K09815]
* mntC (SAVERM_5632): putative zinc/manganese transport system ABC transporter permease [K09816]
* mntB (SAVERM_5633): putative zinc/manganese transport system ABC transporter ATP-binding protein [K09817; EC 7.2.2.20]
* cbiM (SAVERM_3606): putative cobalt ABC transporter permease protein [K02007]
* cbiQ (SAVERM_3607): putative cobalt ABC transporter permease protein [K02008]
* cbiO (SAVERM_3608): putative cobalt ABC transporter ATP-binding protein [K02006]
* bioY (SAVERM_5421): putative biotin synthase [K03523]
* ecfT (SAVERM_5848): putative cobalt ABC transporter permease protein [K16785]
* tagG1 (SAVERM_1656): putative ABC transporter permease protein [K09692]
* tagG (SAVERM_5081): putative ABC transporter permease protein [K09692]
* tagH1 (SAVERM_1655): putative ABC transporter ATP-binding protein [K09693; EC 7.5.2.4]
* tagH (SAVERM_5080): putative ABC transporter ATP-binding protein [K09693; EC 7.5.2.4]
* oleC5 (SAVERM_5940): putative ABC transporter permease protein [K18233]
* oleC4 (SAVERM_5941): putative ABC transporter ATP-binding protein [K18232]
* ftsX (SAVERM_5105): putative cell division protein [K09811]
* ftsE (SAVERM_5104): putative cell division ATP-binding protein [K09812]
* SAVERM_5681: putative ABC transporter ATP-binding protein [K18887]
* SAVERM_5680: putative ABC transporter ATP-binding protein [K18888]
* cydCD (SAVERM_4258): putative ABC transporter ATP-binding protein [K16014]
